Organism: Formosa agariphila KMM 3901. Proteins placed by automatic annotation (unreviewed entries).

Sub-pathway: L-valine from pyruvate
Step 1 of 4: acetolactate synthase (EC 2.2.1.6). Genes: BN863_3230 (T2KGX3), BN863_3220 (T2KJ64)
  2 pyruvate + H(+) = (2S)-2-acetolactate + CO2 [RHEA:25249]
Step 2 of 4: ketol-acid reductoisomerase (NADP(+)) (EC 1.1.1.86); ketol-acid reductoisomerase [NAD(P)(+)] (EC 1.1.1.383). Genes: ilvC (BN863_3240, T2KHY2)
  (2R)-2,3-dihydroxy-3-methylbutanoate + NADP(+) = (2S)-2-acetolactate + NADPH + H(+) [RHEA:22068]
  (2R,3R)-2,3-dihydroxy-3-methylpentanoate + NADP(+) = (S)-2-ethyl-2-hydroxy-3-oxobutanoate + NADPH + H(+) [RHEA:13493]
Step 3 of 4: dihydroxy-acid dehydratase (EC 4.2.1.9). Genes: ilvD (BN863_3210, T2KHY8)
  (2R)-2,3-dihydroxy-3-methylbutanoate = 3-methyl-2-oxobutanoate + H2O [RHEA:24809]
  (2R,3R)-2,3-dihydroxy-3-methylpentanoate = (S)-3-methyl-2-oxopentanoate + H2O [RHEA:27694]
Step 4 of 4: branched-chain-amino-acid transaminase (EC 2.6.1.42). Genes: BN863_7250 (T2KHV8)
  L-isoleucine + 2-oxoglutarate = (S)-3-methyl-2-oxopentanoate + L-glutamate [RHEA:24801]
  L-leucine + 2-oxoglutarate = 4-methyl-2-oxopentanoate + L-glutamate [RHEA:18321]
  L-valine + 2-oxoglutarate = 3-methyl-2-oxobutanoate + L-glutamate [RHEA:24813]

Pathway: L-valine biosynthesis (amino-acid biosynthesis) in Formosa agariphila KMM 3901.
